EMBL GEMs Pediococcus damnosus TMW 2 1535: Pentose phosphate pathway
Organism: Pediococcus damnosus TMW 2 1535
6 reactions and 6 genes.
The model file names no subsystems; reactions are grouped by the subsystem or pathway that their identifiers have in BiGG, VMH, KEGG or MetaCyc, so a group may be only a fragment of its pathway.

1. Glucose 6-phosphate dehydrogenase (G6PDH2r), EC 1.1.1.49
   D-Glucose 6-phosphate + NADP+ <=> 6-phospho-D-glucono-1,5-lactone + H+ + NADPH  (cytosol)
   Genes: WP_056986076.1

2. 6-phosphogluconolactonase (PGL), EC 3.1.1.31
   6-phospho-D-glucono-1,5-lactone + H2O => 6-Phospho-D-gluconate + H+  (cytosol)
   Genes: WP_081036067.1

3. Phosphogluconate dehydrogenase (GND), EC 1.1.1.44
   6-Phospho-D-gluconate + NADP+ => CO2 + NADPH + D-Ribulose 5-phosphate  (cytosol)
   Genes: WP_046871246.1

4. Ribulose 5-phosphate 3-epimerase (RPE), EC 5.1.3.1
   D-Ribulose 5-phosphate <=> D-Xylulose 5-phosphate  (cytosol)
   Genes: rpe [WP_046872161_1]

5. Ribose-5-phosphate isomerase (RPI), EC 5.3.1.6
   Alpha-D-Ribose 5-phosphate <=> D-Ribulose 5-phosphate  (cytosol)
   Genes: rpiA [WP_046872017_1]

6. Glucose 6 phosphate isomerase (G6PI), EC 5.3.1.9
   D-Glucose 6-phosphate <=> Beta D glucose 6 phosphate  (cytosol)
   Genes: ADU73_RS03260 [WP_046870807_1]